Biotin biosynthesis in Pedococcus badiiscoriae

Class: Cofactor biosynthesis. Proteins placed by automatic annotation (unreviewed entries).

Sub-pathway: 7,8-diaminononanoate from 8-amino-7-oxononanoate (SAM route)
Step 1 of 1: adenosylmethionine--8-amino-7-oxononanoate transaminase (EC 2.6.1.62). Genes: bioA (BJ986_002341, A0A852WM52)
  (8S)-8-amino-7-oxononanoate + S-adenosyl-L-methionine = S-adenosyl-4-methylsulfanyl-2-oxobutanoate + (7R,8S)-7,8-diammoniononanoate [RHEA:16861]

Sub-pathway: biotin from 7,8-diaminononanoate
Step 1 of 2: dethiobiotin synthase (EC 6.3.3.3). Genes: bioD (BJ986_002343, A0A852WRD7)
  (7R,8S)-7,8-diammoniononanoate + CO2 + ATP = (4R,5S)-dethiobiotin + ADP + phosphate + 3 H(+) [RHEA:15805]
Step 2 of 2: biotin synthase (EC 2.8.1.6). Genes: bioB (BJ986_002340, A0A852WF50)
  (4R,5S)-dethiobiotin + (sulfur carrier)-SH + 2 reduced [2Fe-2S]-[ferredoxin] + 2 S-adenosyl-L-methionine = (sulfur carrier)-H + biotin + 2 5'-deoxyadenosine + 2 L-methionine + 2 oxidized [2Fe-2S]-[ferredoxin] [RHEA:22060]
